Glycosylphosphatidylinositol-anchor biosynthesis in Gordonia sputi NBRC 100414

Class: Glycolipid biosynthesis. Proteins placed by automatic annotation (unreviewed entries).

Other members. Genes: GOSPT_152_00220 (H5U7L5)
